L-histidine biosynthesis in Mycolicibacterium tusciae

Class: Amino-acid biosynthesis. Proteins placed by automatic annotation (unreviewed entries).

Sub-pathway: L-histidine from 5-phospho-alpha-D-ribose 1-diphosphate
Step 1 of 9: ATP phosphoribosyltransferase (EC 2.4.2.17). Genes: hisG (BST47_00745, A0A1X0K1N9)
  1-(5-phospho-beta-D-ribosyl)-ATP + diphosphate = 5-phospho-alpha-D-ribose 1-diphosphate + ATP [RHEA:18473]
Step 2 of 9: phosphoribosyl-ATP diphosphatase (EC 3.6.1.31). Genes: hisE (BST47_00750, A0A1X0K0V8)
  1-(5-phospho-beta-D-ribosyl)-ATP + H2O = 1-(5-phospho-beta-D-ribosyl)-5'-AMP + diphosphate + H(+) [RHEA:22828]
Step 3 of 9: phosphoribosyl-AMP cyclohydrolase (EC 3.5.4.19); phosphoribosyl-ATP diphosphatase (EC 3.6.1.31). Genes: hisI (BST47_00970, A0A1X0K0N0)
  1-(5-phospho-beta-D-ribosyl)-5'-AMP + H2O = 1-(5-phospho-beta-D-ribosyl)-5-[(5-phospho-beta-D-ribosylamino)methylideneamino]imidazole-4-carboxamide [RHEA:20049]
  1-(5-phospho-beta-D-ribosyl)-ATP + H2O = 1-(5-phospho-beta-D-ribosyl)-5'-AMP + diphosphate + H(+) [RHEA:22828]
Step 4 of 9: 1-(5-phosphoribosyl)-5-[(5-phosphoribosylamino)methylideneamino]imidazole-4-carboxamide isomerase (EC 5.3.1.16); phosphoribosylanthranilate isomerase (EC 5.3.1.24). Genes: priA (BST47_00985, A0A1X0K034)
  1-(5-phospho-beta-D-ribosyl)-5-[(5-phospho-beta-D-ribosylamino)methylideneamino]imidazole-4-carboxamide = 5-[(5-phospho-1-deoxy-D-ribulos-1-ylimino)methylamino]-1-(5-phospho-beta-D-ribosyl)imidazole-4-carboxamide [RHEA:15469]
  N-(5-phospho-beta-D-ribosyl)anthranilate = 1-(2-carboxyphenylamino)-1-deoxy-D-ribulose 5-phosphate [RHEA:21540]
Step 5 of 9: imidazole glycerol-phosphate synthase (EC 4.3.2.10). Genes: hisF (BST47_00975, A0A1X0K0A1)
  5-[(5-phospho-1-deoxy-D-ribulos-1-ylimino)methylamino]-1-(5-phospho-beta-D-ribosyl)imidazole-4-carboxamide + L-glutamine = D-erythro-1-(imidazol-4-yl)glycerol 3-phosphate + 5-amino-1-(5-phospho-beta-D-ribosyl)imidazole-4-carboxamide + L-glutamate + H(+) [RHEA:24793]
Step 5 of 9: imidazole glycerol-phosphate synthase (EC 4.3.2.10); glutaminase (EC 3.5.1.2). Genes: hisH (BST47_00990, A0A1X0K041)
  5-[(5-phospho-1-deoxy-D-ribulos-1-ylimino)methylamino]-1-(5-phospho-beta-D-ribosyl)imidazole-4-carboxamide + L-glutamine = D-erythro-1-(imidazol-4-yl)glycerol 3-phosphate + 5-amino-1-(5-phospho-beta-D-ribosyl)imidazole-4-carboxamide + L-glutamate + H(+) [RHEA:24793]
  L-glutamine + H2O = L-glutamate + NH4(+) [RHEA:15889]
Step 6 of 9: imidazoleglycerol-phosphate dehydratase (EC 4.2.1.19). Genes: hisB (BST47_00995, A0A1X0K0Z3)
  D-erythro-1-(imidazol-4-yl)glycerol 3-phosphate = 3-(imidazol-4-yl)-2-oxopropyl phosphate + H2O [RHEA:11040]
Step 7 of 9: histidinol-phosphate transaminase (EC 2.6.1.9). Genes: hisC (BST47_01000, A0A1X0K216)
  L-histidinol phosphate + 2-oxoglutarate = 3-(imidazol-4-yl)-2-oxopropyl phosphate + L-glutamate [RHEA:23744]
Step 8 of 9: histidinol-phosphatase (EC 3.1.3.15). Genes: BST47_25670 (A0A1X0JHH3)
  L-histidinol phosphate + H2O = L-histidinol + phosphate [RHEA:14465]
Step 9 of 9: histidinol dehydrogenase (EC 1.1.1.23). Genes: hisD (BST47_01005, A0A1X0K256)
  L-histidinol + 2 NAD(+) + H2O = L-histidine + 2 NADH + 3 H(+) [RHEA:20641]
